Organism: Phytohabitans suffuscus. Proteins placed by automatic annotation (unreviewed entries).

Other members. Genes: Psuf_023630 (A0A6F8YG53)

Pathway: GDP-alpha-D-mannose biosynthesis (nucleotide-sugar biosynthesis) in Phytohabitans suffuscus.
